# Quorum sensing - Ottowia oryzae
KEGG pathway otk02024
Organism: Ottowia oryzae (Prokaryotes > Bacteria > Betaproteobacteria > Ottowia)
Projected from a reference pathway through KEGG orthologs, so not all of it need apply to this organism.
Class: Cellular Processes > Cellular community - prokaryotes

Interactions and regulation (reference wiring, genes placed by orthology)
* Key: -> activation, -| inhibition, => induced expression, =| repressed expression, --- binding, -+- dissociation, ..> indirect effect, -/- lost interaction, ... state change.
* C6570_14710 [qseC] -> C6570_14715 [qseB] (phosphorylation)

Genes
* C6570_13430: RNA chaperone Hfq [K03666]
* C6570_01665: anthranilate synthase component I [K01657; EC 4.1.3.27]
* C6570_01655: anthranilate/aminodeoxychorismate synthase component II [K01658; EC 4.1.3.27]
* C6570_03330: 3-deoxy-7-phosphoheptulonate synthase [K01626; EC 2.5.1.54]
* C6570_06670: 3-deoxy-7-phosphoheptulonate synthase [K01626; EC 2.5.1.54]
* C6570_15735: 3-deoxy-7-phosphoheptulonate synthase class II [K01626; EC 2.5.1.54]
* C6570_14710: two-component sensor histidine kinase [K07645; EC 2.7.13.3]
* C6570_14715: DNA-binding response regulator [K07666]
* C6570_12640: LuxR family transcriptional regulator [K18098]
* C6570_01045: ABC transporter substrate-binding protein [K01999]
* C6570_01775: ABC transporter permease [K01999]
* C6570_02800: ABC transporter permease [K01999]
* C6570_05270: ABC transporter permease [K01999]
* C6570_07565: branched-chain amino acid ABC transporter substrate-binding protein [K01999]
* C6570_09410: branched-chain amino acid ABC transporter substrate-binding protein [K01999]
* C6570_10705: ABC transporter substrate-binding protein [K01999]
* C6570_11295: branched chain amino acid ABC transporter substrate-binding protein [K01999]
* C6570_11860: branched-chain amino acid ABC transporter substrate-binding protein [K01999]
* C6570_14775: ABC transporter permease [K01999]
* C6570_15560: branched chain amino acid ABC transporter substrate-binding protein [K01999]
* C6570_01020: branched-chain amino acid ABC transporter permease [K01997]
* C6570_02810: branched-chain amino acid ABC transporter permease [K01997]
* C6570_05275: branched-chain amino acid ABC transporter permease [K01997]
* C6570_07570: branched-chain amino acid ABC transporter permease [K01997]
* C6570_11855: branched-chain amino acid ABC transporter permease [K01997]
* C6570_14790: branched-chain amino acid ABC transporter permease [K01997]
* C6570_15590: branched-chain amino acid ABC transporter permease [K01997]
* C6570_01025: branched-chain amino acid ABC transporter permease [K01998]
* C6570_02805: branched-chain amino acid ABC transporter permease [K01998]
* C6570_05280: branched-chain amino acid ABC transporter permease [K01998]
* C6570_07575: metal-dependent hydrolase [K01995]
* C6570_11850: branched-chain amino acid ABC transporter permease [K01998]
* C6570_14795: branched-chain amino acid ABC transporter permease [K01998]
* C6570_15585: ABC transporter ATP-binding protein [K01998]
* C6570_01030: ABC transporter ATP-binding protein [K01995]
* C6570_02815: ABC transporter ATP-binding protein [K01995]
* C6570_05260: ABC transporter ATP-binding protein [K01995]
* C6570_11845: ABC transporter ATP-binding protein [K01995]
* C6570_14780: ABC transporter ATP-binding protein [K01995]
* C6570_15580: ABC transporter ATP-binding protein [K01995]
* C6570_01035: ABC transporter ATP-binding protein [K01996]
* C6570_02795: ABC transporter ATP-binding protein [K01996]
* C6570_05265: ABC transporter ATP-binding protein [K01996]
* C6570_07580: ABC transporter ATP-binding protein [K01996]
* C6570_11840: ABC transporter ATP-binding protein [K01996]
* C6570_14785: ABC transporter ATP-binding protein [K01996]
* C6570_15575: ABC transporter ATP-binding protein [K01996]
* C6570_01040: long-chain fatty acid--CoA ligase [K01897; EC 6.2.1.3]
* C6570_01780: AMP-dependent synthetase [K01897; EC 6.2.1.3]
* C6570_02820: long-chain fatty acid--CoA ligase [K01897; EC 6.2.1.3]
* C6570_04690: long-chain fatty acid--CoA ligase [K01897; EC 6.2.1.3]
* C6570_02825: Crp/Fnr family transcriptional regulator [K10914]
* C6570_11235: Crp/Fnr family transcriptional regulator [K10914]
* C6570_15610: hypothetical protein [K10914]
* C6570_16230: Crp/Fnr family transcriptional regulator [K10914]
* ribD (C6570_16275): bifunctional diaminohydroxyphosphoribosylaminopyrimidine deaminase/5-amino-6-(5-phosphoribosylamino)uracil reductase RibD [K11752; EC 3.5.4.26, 1.1.1.193]
* C6570_02215: multidrug transporter [K18139]
* C6570_09790: transporter [K18139]
* C6570_10700: RND transporter [K18139]
* C6570_14290: RND transporter [K18139]
* C6570_17835: RND transporter [K18139]
* C6570_04465: ABC transporter substrate-binding protein [K02035]
* C6570_06275: ABC transporter substrate-binding protein [K02035]
* C6570_15115: ABC transporter substrate-binding protein [K02035]
* C6570_06270: ABC transporter permease [K02033]
* C6570_07100: ABC transporter permease [K02033]
* C6570_15095: ABC transporter permease [K02033]
* C6570_06265: ABC transporter permease [K02034]
* C6570_07105: ABC transporter permease [K02034]
* C6570_15100: peptide ABC transporter permease [K02034]
* dppD (C6570_06255): dipeptide ABC transporter ATP-binding protein DppD [K02031]
* C6570_07110: methionine ABC transporter ATP-binding protein [K02031]
* C6570_15105: ABC transporter ATP-binding protein [K02031]
* C6570_06260: dipeptide/oligopeptide/nickel ABC transporter ATP-binding protein [K02032]
* C6570_07115: ABC transporter ATP-binding protein [K02032]
* C6570_04470: membrane protein insertase YidC [K03217]
* C6570_01600: preprotein translocase subunit SecE [K03073]
* C6570_09530: preprotein translocase subunit SecG [K03075]
* C6570_05940: preprotein translocase subunit SecY [K03076]
* C6570_01495: preprotein translocase subunit YajC [K03210]
* C6570_17540: preprotein translocase subunit SecA [K03070; EC 7.4.2.8]
* C6570_08205: signal recognition particle-docking protein FtsY [K03110]
* C6570_16615: protein-export chaperone SecB [K03071]
* C6570_17050: signal recognition particle protein [K03106; EC 3.6.5.4]
